Exchange and demand reactions in unclassified Gemmiger (metagenomic species pangenome msp_1520)
Subsystem of Gut microbiome atlas model msp_1520, a genome-scale metabolic model of unclassified Gemmiger (metagenomic species pangenome msp_1520). It holds 124 reactions.

Boundary reactions, boundary, both ways: Cl-; Cu2+; Mg; Ca2+; H2O; H2; Fe2+; fe3; L-Alanine; L-Arginine; L-Asparagine; L-Aspartate; L-Cysteine; L-Glutamate; L-Glutamine; L-Histidine; L-Isoleucine; L-Leucine; L-Lysine; L-Methionine; L-Phenylalanine; L-Threonine; L-Tryptophan; L-Tyrosine; L-Valine; Glycine; L-Proline; Mn2+; Co2+; Folate; H+; Zn2+; L-Serine.

Boundary reactions, boundary, closed by default: Sulfate; NH3; O2; H2S; Amylotriose; Cytidine; Cytosine; D-Alanine; Deoxyguanosine; Deoxyuridine; D-Serine; GLUM; Glycerol; GSH; Guanine; Homocysteine; L-Inositol; Ornithine; PPi; XAN; 5'-Deoxyadenosine; Calomide; Cbl; Citrate; Cys-Gly; Glycolaldehyde; Maltohexaose; Methanol; N-Acetyl-D-glucosamine; Putrescine; Sorbitol; Spermidine; Thiamin; TRHL; Oxidized glutathione; Adenine; 4-Hydroxybenzoate; D-Glutamate; N-Acetyl-D-mannosamine; Siroheme; Menaquinone 7; 2-Demethylmenaquinone 8; Menaquinone 8; Ubiquinone-8; Neu5Ac; Nicotinamide ribonucleotide; L-Fucose; Arabinan; Amylose; Melitose; H2O2; Sulfite.

Boundary reactions, boundary, leaves the system: Biomass; Butyrate; D-Lactate; Ethanol; Formate; Propionate; CO2; Acetate; Succinate; (S,S)-2,3-Butanediol; Acetaldehyde; Choline; Acetoacetate; Fumarate; Isovaleric acid.

Boundary reactions, boundary, enters the system: Phosphate; D-Glucose; Adenosine; AMP; Deoxyadenosine; D-Ribose; Heme; HYXN; LACT; L-Arabinose; Maltose; Niacin; Pyridoxal; Riboflavin; Sucrose; Thymidine; Uracil; Uridine; PAN; D-Fructose; D-Mannose; beta D-Galactose; Starch; Melibiose.